A KEGG organism pathway
Organism: Corynebacterium auriscanis (Prokaryotes > Bacteria > Actinomycetota > Corynebacterium)
The steps and any description are KEGG's general ones. This genome's genes are matched to them by orthology.

[Reactions]
D-Glucose 1-phosphate => dTDP-glucose. dTTP + D-Glucose 1-phosphate <=> Diphosphate + dTDP-glucose (R02328, EC 2.7.7.24). Catalysed by glucose-1-phosphate thymidylyltransferase: rmlA (CAURIC_10100).
dTDP-glucose => dTDP-4-oxo-6-deoxy-D-glucose. dTDP-glucose <=> dTDP-4-oxo-6-deoxy-D-glucose + H2O (R06513, EC 4.2.1.46). Catalysed by dTDP-glucose 4,6-dehydratase: rmlB (CAURIC_10135).

[Compounds on the reference map, across all species]
D-Glucose 1-phosphate; dTDP-glucose; dTDP-4-amino-4,6-dideoxy-D-glucose; Acarbose; dTDP-4-oxo-6-deoxy-D-glucose; Validamycin A; 2-epi-5-epi-Valiolone; 2-epi-5-epi-Valiolone 7-phosphate; 5-epi-Valiolone 7-phosphate; 5-epi-Valiolone; 2-Keto-5-epi-valiolone; Valienone; Valienone 7-phosphate; Salbostatin; Cetoniacytone A; Validoxylamine A; alpha-D-Sedoheptulopyranose 7-phosphate; Acarbose 7IV-phosphate; 5-epi-Valiolol 7-phosphate; 1-epi-Valienol 7-phosphate; 1,7-Diphospho-1-epi-valienol; NDP-1-epi-valienol 7-phosphate; dTDP-acarviose-7-phosphate; 1-epi-Valienol 1-phosphate; NDP-1-epi-valienol; Salbostatin 6'-phosphate; Validamine 7-phosphate; Validone 7-phosphate; Validoxylamine A 7'-phosphate; 2-Amino-5-epi-valiolone; 2-Aminovalienone; Cetoniacytone B; Validamycin B; Valienol 1-phosphate; GDP-valienol; Valienol 7-phosphate

The pathway described above: Acarbose and validamycin biosynthesis - Corynebacterium auriscanis
KEGG pathway caus00525
Class: Metabolism > Biosynthesis of other secondary metabolites

[Related pathways]
Pentose phosphate pathway; Amino sugar and nucleotide sugar metabolism
